Pathway: Lipopolysaccharide biosynthesis - Hyphococcus formosus
KEGG pathway hfo00540
Organism: Hyphococcus formosus (Prokaryotes > Bacteria > Alphaproteobacteria > Hyphococcus)
The steps and any description are KEGG's general ones. This genome's genes are matched to them by orthology.
Only part of this genome's gene assignments is listed here.
Class: Metabolism > Glycan biosynthesis and metabolism

[KDO2-lipid A biosynthesis, Raetz pathway, LpxL-LpxM type (module M00060, partly present)]
(1) UDP-N-acetyl-alpha-D-glucosamine => UDP-3-O-(3-hydroxytetradecanoyl)-N-acetylglucosamine. (3R)-3-Hydroxytetradecanoyl-[acyl-carrier protein] + UDP-N-acetyl-alpha-D-glucosamine <=> Acyl-carrier protein + UDP-3-O-(3-hydroxytetradecanoyl)-N-acetylglucosamine (R04567, EC 2.3.1.129). Catalysed by UDP-N-acetylglucosamine acyltransferase: lpxA (ABFZ83_04460).
(2) UDP-3-O-(3-hydroxytetradecanoyl)-N-acetylglucosamine => UDP-3-O-(3-hydroxytetradecanoyl)-D-glucosamine. UDP-3-O-(3-hydroxytetradecanoyl)-N-acetylglucosamine + H2O <=> UDP-3-O-(3-hydroxytetradecanoyl)-D-glucosamine + Acetate (R04587, EC 3.5.1.108). Catalysed by UDP-3-O-[3-hydroxymyristoyl] N-acetylglucosamine deacetylase: lpxC (ABFZ83_01245).
(3) UDP-3-O-(3-hydroxytetradecanoyl)-D-glucosamine => UDP-2,3-bis(3-hydroxytetradecanoyl)glucosamine. UDP-3-O-(3-hydroxytetradecanoyl)-D-glucosamine + (3R)-3-Hydroxytetradecanoyl-[acyl-carrier protein] <=> UDP-2,3-bis(3-hydroxytetradecanoyl)glucosamine + Acyl-carrier protein (R04550, EC 2.3.1.191). Catalysed by UDP-3-O-[3-hydroxymyristoyl] glucosamine N-acyltransferase: lpxD (ABFZ83_04470).
(4) UDP-2,3-bis(3-hydroxytetradecanoyl)glucosamine => Lipid X. UDP-2,3-bis(3-hydroxytetradecanoyl)glucosamine + H2O <=> UMP + Lipid X (R04549, EC 3.6.1.54). Catalysed by UDP-2,3-diacylglucosamine hydrolase: lpxI (ABFZ83_04455).
(5) UDP-2,3-bis(3-hydroxytetradecanoyl)glucosamine + Lipid X => Lipid A disaccharide. UDP-2,3-bis(3-hydroxytetradecanoyl)glucosamine + Lipid X <=> UDP + Lipid A disaccharide (R04606, EC 2.4.1.182). Catalysed by lipid-A-disaccharide synthase: lpxB (ABFZ83_04450).
(6) Lipid A disaccharide => 2,3,2'3'-Tetrakis(3-hydroxytetradecanoyl)-D-glucosaminyl-1,6-beta-D-glucosamine 1,4'-bisphosphate. ATP + Lipid A disaccharide <=> ADP + 2,3,2'3'-Tetrakis(3-hydroxytetradecanoyl)-D-glucosaminyl-1,6-beta-D-glucosamine 1,4'-bisphosphate (R04657, EC 2.7.1.130). Catalysed by tetraacyldisaccharide 4'-kinase: lpxK (ABFZ83_14630).
(7) 2,3,2'3'-Tetrakis(3-hydroxytetradecanoyl)-D-glucosaminyl-1,6-beta-D-glucosamine 1,4'-bisphosphate => 3-Deoxy-D-manno-octulosonyl-lipid IV(A). Reaction R04658.
(8) 3-Deoxy-D-manno-octulosonyl-lipid IV(A) => KDO2-lipid IVA. Reaction R05074.
(9) KDO2-lipid IVA => Lauroyl-KDO2-lipid IV(A). Reaction R05146.
(10) Lauroyl-KDO2-lipid IV(A) => KDO2-lipid A. Reaction R05075.
